Menaquinone biosynthesis in Vibrio comitans NBRC 102076

Class: Quinol/quinone metabolism. Proteins placed by automatic annotation (unreviewed entries).

Sub-pathway: menaquinol from 1,4-dihydroxy-2-naphthoate
Step 1 of 2: 1,4-dihydroxy-2-naphthoate polyprenyltransferase (EC 2.5.1.74). Genes: menA (VCO01S_34150, A0A4Y3ISW2)
  an all-trans-polyprenyl diphosphate + 1,4-dihydroxy-2-naphthoate + H(+) = a 2-demethylmenaquinol + CO2 + diphosphate [RHEA:26478]
Step 2 of 2: demethylmenaquinone methyltransferase (EC 2.1.1.163); 2-methoxy-6-polyprenyl-1,4-benzoquinol methylase (EC 2.1.1.201). Genes: ubiE (VCO01S_25180, A0A4Y3IQH6)
  a 2-demethylmenaquinol + S-adenosyl-L-methionine = a menaquinol + S-adenosyl-L-homocysteine + H(+) [RHEA:42640]
  a 2-methoxy-6-(all-trans-polyprenyl)benzene-1,4-diol + S-adenosyl-L-methionine = a 5-methoxy-2-methyl-3-(all-trans-polyprenyl)benzene-1,4-diol + S-adenosyl-L-homocysteine + H(+) [RHEA:28286]

Not placed at a step:
Member: o-succinylbenzoate synthase (EC 4.2.1.113). Genes: menC (VCO01S_32480, A0A4Y3ISM7)
  (1R,6R)-6-hydroxy-2-succinyl-cyclohexa-2,4-diene-1-carboxylate = 2-succinylbenzoate + H2O [RHEA:10196]
Member: isochorismate synthase (EC 5.4.4.2). Genes: menF (VCO01S_32450, A0A4Y3ISF8)
  chorismate = isochorismate [RHEA:18985]
Member: 2-succinyl-5-enolpyruvyl-6-hydroxy-3-cyclohexene-1-carboxylic-acid synthase (EC 2.2.1.9). Genes: menD (VCO01S_32460, A0A4Y3IRD1)
  isochorismate + 2-oxoglutarate + H(+) = 5-enolpyruvoyl-6-hydroxy-2-succinyl-cyclohex-3-ene-1-carboxylate + CO2 [RHEA:25593]
Member: 2-succinyl-6-hydroxy-2,4-cyclohexadiene-1-carboxylate synthase (EC 4.2.99.20). Genes: menH (VCO01S_32470, A0A4Y3IT42)
  5-enolpyruvoyl-6-hydroxy-2-succinyl-cyclohex-3-ene-1-carboxylate = (1R,6R)-6-hydroxy-2-succinyl-cyclohexa-2,4-diene-1-carboxylate + pyruvate [RHEA:25597]
Member: 1,4-dihydroxy-2-naphthoyl-CoA synthase (EC 4.1.3.36). Genes: menB (VCO01S_02330, A0A4Y3IJW3)
  2-succinylbenzoyl-CoA + H(+) = 1,4-dihydroxy-2-naphthoyl-CoA + H2O [RHEA:26562]
